Glutamate metabolism in Actinocatenispora sera NRRL B 24477
Subsystem of EMBL GEMs Actinocatenispora sera NRRL B 24477, a genome-scale metabolic model of Actinocatenispora sera NRRL B 24477. It holds 5 reactions and 7 genes.
The model file names no subsystems; reactions are grouped by the subsystem or pathway that their identifiers have in BiGG, VMH, KEGG or MetaCyc, so a group may be only a fragment of its pathway.

1. Glutaminase, EC 6.3.5.5
   L-Glutamine + H2O -> L-Glutamate + Ammonium  (cytosol)
   Genes: WP_084132186.1

2. Glutamate Decarboxylase, EC 4.1.1.15
   L-Glutamate + H+ -> 4-Aminobutanoate + CO2  (cytosol)
   Genes: WP_051801852.1 or WP_051802050.1

3. Glutamate dehydrogenase  NAD, EC 1.4.1.4
   L-Glutamate + H2O + Nicotinamide adenine dinucleotide -> 2-Oxoglutarate + H+ + Nicotinamide adenine dinucleotide - reduced + Ammonium  (cytosol)
   Genes: WP_084130874.1

4. Glutamate dehydrogenase (NADP), EC 1.4.1.4
   L-Glutamate + H2O + Nicotinamide adenine dinucleotide phosphate <-> 2-Oxoglutarate + H+ + Nicotinamide adenine dinucleotide phosphate - reduced + Ammonium  (cytosol)
   Genes: WP_030446515.1

5. Glutamate synthase (NADPH), EC 1.4.1.13
   2-Oxoglutarate + L-Glutamine + H+ + Nicotinamide adenine dinucleotide phosphate - reduced -> 2 L-Glutamate + Nicotinamide adenine dinucleotide phosphate  (cytosol)
   Genes: WP_030446262.1 and WP_051802235.1

Genes: WP_051801852.1, WP_051802050.1, WP_084130874.1, WP_030446515.1, WP_084132186.1, WP_030446262.1, WP_051802235.1